Pantothenate/CoA biosynthesis in Vulgatibacter incomptus DSM 27710

Genome GCF_001263175.1 (Myxococcota); 7 of 13 orthologous groups present.

- PanB, Ketopantoate hydroxymethyltransferase (COG0413; EC 2.1.2.11): AKJ08_RS10780 (WP_082343062.1, 296 aa)
  (6R)-5,10-methylene-5,6,7,8-tetrahydrofolate + 3-methyl-2-oxobutanoate + H2O = 2-dehydropantoate + (6S)-5,6,7,8-tetrahydrofolate
- PanE, Ketopantoate reductase (COG1893; EC 1.1.1.169): AKJ08_RS15595 (WP_276202173.1, 355 aa)
  (R)-pantoate + NADP(+) = 2-dehydropantoate + NADPH + H(+)
- PanD, Aspartate 1-decarboxylase (COG0853; EC 4.1.1.11): AKJ08_RS00550 (WP_050724283.1, 130 aa)
  L-aspartate + H(+) = beta-alanine + CO2
- PanC, Pantothenate synthetase (pantoate--beta-alanine ligase, AMP-forming) (COG0414; EC 6.3.2.1): AKJ08_RS10785 (WP_050727532.1, 286 aa)
  (R)-pantoate + beta-alanine + ATP = (R)-pantothenate + AMP + diphosphate + H(+)
- CoaBC, Phosphopantothenoylcysteine synthetase (COG0452; EC 4.1.1.36;EC 6.3.2.5): AKJ08_RS10025 (WP_240475289.1, 422 aa)
  N-[(R)-4-phosphopantothenoyl]-L-cysteine + H(+) = (R)-4'-phosphopantetheine + CO2; (R)-4'-phosphopantothenate + L-cysteine + CTP = N-[(R)-4-phosphopantothenoyl]-L-cysteine + CMP + diphosphate + H(+)
- CoaD, Phosphopantetheine adenylyltransferase (COG0669; EC 2.7.7.3): AKJ08_RS04290 (WP_050724934.1, 162 aa)
  (R)-4'-phosphopantetheine + ATP + H(+) = 3'-dephospho-CoA + diphosphate
- CoaE, Dephospho-CoA kinase (COG0237; EC 2.7.1.24): AKJ08_RS00850 (WP_050724328.1, 200 aa)
  3'-dephospho-CoA + ATP = ADP + CoA + H(+)
Not found in this genome: GadA (COG0076), aPPS (COG1701), CoaA (COG1072), PanK (COG5146), PoK (COG1829), CAB4 (COG1019)
